Organism: Carica papaya
Source: MapMan bin assignment (PLAZA 5.0)

Genes assigned to this bin (1):
- Cpa.g.sc108.22

MapMan bin: DNA damage response > homologous recombination repair (HR) > DNA resection MRE11-RAD50-NBS1 (MRN) complex > component NBS1
Identifier: 14.3.3.3
Parent bin: DNA damage response > homologous recombination repair (HR) > DNA resection MRE11-RAD50-NBS1 (MRN) complex
